Threonine and Lysine Metabolism in Streptomyces melanosporofaciens DSM 40318
Subsystem of EMBL GEMs Streptomyces melanosporofaciens DSM 40318, a genome-scale metabolic model of Streptomyces melanosporofaciens DSM 40318. It holds 13 reactions and 24 genes.
The model file names no subsystems; reactions are grouped by the subsystem or pathway that their identifiers have in BiGG, VMH, KEGG or MetaCyc, so a group may be only a fragment of its pathway.

reaction | equation | compartment | EC | gene rule | PMID
ASPK: Aspartate kinase | L-Aspartate + ATP <=> 4-Phospho-L-aspartate + ADP | cytosol | 2.7.2.4 | WP_093462966.1 | -
ASAD: Aspartate-semialdehyde dehydrogenase | L-Aspartate 4-semialdehyde + Nicotinamide adenine dinucleotide phosphate + Phosphate <=> 4-Phospho-L-aspartate + H+ + Nicotinamide adenine dinucleotide phosphate - reduced | cytosol | 1.2.1.11 | WP_093461811.1 or WP_093462965.1 | -
ATHRDHr: L-allo-threonine dehydrogenase | L-Allo-threonine + Nicotinamide adenine dinucleotide phosphate <=> L-2-Amino-3-oxobutanoate + H+ + Nicotinamide adenine dinucleotide phosphate - reduced | cytosol | 1.1.1.381 | WP_093463714.1 | -
HSDy: Homoserine dehydrogenase (NADPH) | L-Homoserine + Nicotinamide adenine dinucleotide phosphate <=> L-Aspartate 4-semialdehyde + H+ + Nicotinamide adenine dinucleotide phosphate - reduced | cytosol | 1.1.1.3 | WP_078643647.1 | -
DHDPS: Dihydrodipicolinate synthase | L-Aspartate 4-semialdehyde + Pyruvate => 2,3-Dihydrodipicolinate + H+ + 2 H2O | cytosol | - | WP_093463329.1 or WP_093465100.1 or WP_093465890.1 | -
DHDPRy: Dihydrodipicolinate reductase (NADPH) | 2,3-Dihydrodipicolinate + H+ + Nicotinamide adenine dinucleotide phosphate - reduced => Nicotinamide adenine dinucleotide phosphate + 2,3,4,5-Tetrahydrodipicolinate | cytosol | 1.3.1.26 | WP_093465094.1 | -
THDPS: Tetrahydrodipicolinate succinylase | H2O + Succinyl-CoA + 2,3,4,5-Tetrahydrodipicolinate => Coenzyme A + N-Succinyl-2-L-amino-6-oxoheptanedioate | cytosol | 2.3.1.117 | WP_093460897.1 | -
SDPTA: Succinyldiaminopimelate transaminase | 2-Oxoglutarate + N-Succinyl-LL-2,6-diaminoheptanedioate <=> L-Glutamate + N-Succinyl-2-L-amino-6-oxoheptanedioate | cytosol | 2.6.1.17 | WP_093463433.1 or WP_093464456.1 or WP_093468646.1 | -
HSK: Homoserine kinase | ATP + L-Homoserine => ADP + H+ + O-Phospho-L-homoserine | cytosol | 2.7.1.39 | WP_014054912.1 | -
THRS: Threonine synthase | H2O + O-Phospho-L-homoserine => Phosphate + L-Threonine | cytosol | 4.2.3.1 | WP_093462698.1 or WP_093464683.1 | -
SDPDS: Succinyl-diaminopimelate desuccinylase | H2O + N-Succinyl-LL-2,6-diaminoheptanedioate => LL-2,6-Diaminoheptanedioate + Succinate | cytosol | 3.5.1.18 | WP_093464459.1 or WP_093465573.1 or WP_093467424.1 | -
DAPE: Diaminopimelate epimerase | LL-2,6-Diaminoheptanedioate <=> Meso-2,6-Diaminoheptanedioate | cytosol | 5.1.1.7 | WP_093465152.1 | -
DAPDC: Diaminopimelate decarboxylase | Meso-2,6-Diaminoheptanedioate + H+ => CO2 + L-Lysine | cytosol | 4.1.1.20 | WP_093460678.1 or WP_093462369.1 or WP_093464682.1 or WP_093470113.1 | -